Adenosylcobalamin biosynthesis in Phaeocystidibacter marisrubri

Class: Cofactor biosynthesis. Proteins placed by automatic annotation (unreviewed entries).

Sub-pathway: adenosylcobalamin from cob(II)yrinate a,c-diamide
Step 2 of 7: corrinoid adenosyltransferase (EC 2.5.1.17). Genes: F8C82_13715 (A0A6L3ZCI5)
  2 cob(II)alamin + reduced [electron-transfer flavoprotein] + 2 ATP = 2 adenosylcob(III)alamin + 2 triphosphate + oxidized [electron-transfer flavoprotein] + 3 H(+) [RHEA:28671]
  2 cob(II)yrinate a,c diamide + reduced [electron-transfer flavoprotein] + 2 ATP = 2 adenosylcob(III)yrinate a,c-diamide + 2 triphosphate + oxidized [electron-transfer flavoprotein] + 3 H(+) [RHEA:11528]
